# Thiamine metabolism - Kosakonia styphnolobii
KEGG pathway ksy00730
Organism: Kosakonia styphnolobii (Prokaryotes > Bacteria > Enterobacteria > Kosakonia)
Derived from the reference map by orthology, which does not show that the pathway is active here.
Only part of this genome's gene assignments is listed here.
Class: Metabolism > Metabolism of cofactors and vitamins

Reactions
  L-Tyrosine => Iminoglycine. L-Tyrosine + S-Adenosyl-L-methionine + Reduced acceptor <=> Iminoglycine + 4-Cresol + 5'-Deoxyadenosine + L-Methionine + Acceptor (R10246, EC 4.1.99.19). Catalysed by 2-iminoacetate synthase: thiH (Q5705_20150).
  Thiamin monophosphate => Thiamin diphosphate. ATP + Thiamin monophosphate <=> ADP + Thiamin diphosphate (R00617, EC 2.7.4.16). Catalysed by thiamine-monophosphate kinase: thiL (Q5705_09670).
